A KEGG organism pathway
Organism: Candidatus Tyloplasma litorale (Prokaryotes > Bacteria > Mycoplasmatota > Tyloplasma)
Derived from the reference map by orthology, which does not show that the pathway is active here.
Only part of this genome's gene assignments is listed here.

[Reactions]
  Adenylyl-[sulfur-carrier protein] => Thiocarboxy-[sulfur-carrier protein]. [Enzyme]-S-sulfanylcysteine + Adenylyl-[sulfur-carrier protein] + Reduced acceptor <=> AMP + Thiocarboxy-[sulfur-carrier protein] + [Enzyme]-cysteine + Acceptor (R07461, EC 2.8.1.4). Catalysed by tRNA uracil 4-sulfurtransferase: thiI (TYPL_1030).
  Thiamin monophosphate => Thiamine. Thiamin monophosphate + H2O <=> Thiamine + Orthophosphate (R02135, EC 3.1.3.100). Catalysed by ribosome biogenesis GTPase / thiamine phosphate phosphatase: rsgA (TYPL_3210).
  Thiamin diphosphate => Thiamin monophosphate. Thiamin diphosphate + H2O <=> Thiamin monophosphate + Orthophosphate (R00615, EC 3.6.1.-). Catalysed by ribosome biogenesis GTPase / thiamine phosphate phosphatase: rsgA.
  Thiamin diphosphate => Thiamin triphosphate. Thiamin diphosphate + ADP <=> Thiamin triphosphate + AMP (R11319, EC 2.7.4.3). Catalysed by adenylate kinase: adk (TYPL_0980).

The pathway described above: Thiamine metabolism - Candidatus Tyloplasma litorale
KEGG pathway tll00730
Class: Metabolism > Metabolism of cofactors and vitamins
